RNA biosynthesis > RNA polymerase II-dependent transcription > transcription initiation > TFIIe basal transcription factor heterodimer
Olea europaea, MapMan bin assignment (PLAZA 5.0)

Identifier: 15.3.3.3
Parent bin: RNA biosynthesis > RNA polymerase II-dependent transcription > transcription initiation
Child terms with annotated genes: RNA biosynthesis > RNA polymerase II-dependent transcription > transcription initiation > TFIIe basal transcription factor heterodimer > subunit alpha (2); RNA biosynthesis > RNA polymerase II-dependent transcription > transcription initiation > TFIIe basal transcription factor heterodimer > subunit beta (1)

RNA biosynthesis > RNA polymerase II-dependent transcription > transcription initiation > TFIIe basal transcription factor heterodimer > subunit alpha (2):
- Oeu050638.1
- Oeu058326.2

RNA biosynthesis > RNA polymerase II-dependent transcription > transcription initiation > TFIIe basal transcription factor heterodimer > subunit beta (1):
- Oeu028567.1
